One subsystem of Lelliottia_amnigena_S32_bc32_testmultiplegenomes (TheMEMOLab/SalmonMicrobialGenomeAtlas_SMGA), a genome-scale metabolic model of Lelliottia amnigena: 18 reactions and 34 genes.
The model file names no subsystems; reactions are grouped by the subsystem or pathway that their identifiers have in BiGG, VMH, KEGG or MetaCyc, so a group may be only a fragment of its pathway.

1. NAD plus phosphohydrolase, EC 3.6.1.22, 3.6.1.9
   H2O + NAD+ -> 2 H+ + AMP + NMN  (cytosol)
   Genes: Lelliottia_amnigena_S32_bc32__testmultiplegenomes.RAST.CDS.2325 or Lelliottia_amnigena_S32_bc32__testmultiplegenomes.RAST.CDS.2326

2. ATP nicotinamide nucleotide adenylyltransferase, EC 2.7.7.1, 2.7.7.18
   ATP + NMN -> Diphosphate + NAD+  (cytosol)
   Genes: (Lelliottia_amnigena_S32_bc32__testmultiplegenomes.RAST.CDS.1870 or Lelliottia_amnigena_S32_bc32__testmultiplegenomes.RAST.CDS.1871) or Lelliottia_amnigena_S32_bc32__testmultiplegenomes.RAST.CDS.1180

3. Nicotinamide D ribonucleotide amidohydrolase, EC 3.5.1.42
   H2O + NMN <-> Ammonium + Nicotinate D-ribonucleotide  (cytosol)
   Genes: Lelliottia_amnigena_S32_bc32__testmultiplegenomes.RAST.CDS.3993 or Lelliottia_amnigena_S32_bc32__testmultiplegenomes.RAST.CDS.4044

4. Nicotinate D ribonucleotide diphosphate phosphoribosyltransferase, EC 2.4.2.11
   Diphosphate + Nicotinate D-ribonucleotide <-> 5-Phospho-alpha-D-ribose 1-diphosphate + Nicotinate  (cytosol)
   Genes: Lelliottia_amnigena_S32_bc32__testmultiplegenomes.RAST.CDS.858

5. Nicotinate D ribonucleoside orthophosphate ribosyltransferase, EC 2.4.2.1
   Phosphate + Nicotinate D-ribonucleoside <-> H+ + Alpha-D-Ribose 1-phosphate + Nicotinate  (cytosol)
   Genes: Lelliottia_amnigena_S32_bc32__testmultiplegenomes.RAST.CDS.1880

6. nicotinic acid mononucleotide pyrophosphorylase, EC 2.4.2.11, 6.3.4.21
   ATP + H2O + 5-Phospho-alpha-D-ribose 1-diphosphate + Nicotinate -> H+ + ADP + Phosphate + Diphosphate + Nicotinate D-ribonucleotide  (cytosol)
   Genes: Lelliottia_amnigena_S32_bc32__testmultiplegenomes.RAST.CDS.858

7. ATP nicotinamide nucleotide adenylyltransferase, EC 2.7.7.1, 2.7.7.18
   ATP + Nicotinate D-ribonucleotide <-> Diphosphate + Deamino-NAD+  (cytosol)
   Genes: Lelliottia_amnigena_S32_bc32__testmultiplegenomes.RAST.CDS.1180

8. deamido NAD plus ammonia ligase AMP forming, EC 6.3.1.5, 6.3.5.1
   ATP + Ammonium + Deamino-NAD+ -> 2 H+ + Diphosphate + AMP + NAD+  (cytosol)
   Genes: Lelliottia_amnigena_S32_bc32__testmultiplegenomes.RAST.CDS.509 or Lelliottia_amnigena_S32_bc32__testmultiplegenomes.RAST.CDS.507 or Lelliottia_amnigena_S32_bc32__testmultiplegenomes.RAST.CDS.508

9. Nicotinate D ribonucleotide phosphohydrolase, EC 3.1.3.5
   H2O + Nicotinate D-ribonucleotide -> Phosphate + Nicotinate D-ribonucleoside  (cytosol)
   Genes: (Lelliottia_amnigena_S32_bc32__testmultiplegenomes.RAST.CDS.3940 or Lelliottia_amnigena_S32_bc32__testmultiplegenomes.RAST.CDS.3941) or (Lelliottia_amnigena_S32_bc32__testmultiplegenomes.RAST.CDS.924 or Lelliottia_amnigena_S32_bc32__testmultiplegenomes.RAST.CDS.925 or Lelliottia_amnigena_S32_bc32__testmultiplegenomes.RAST.CDS.1413) or (Lelliottia_amnigena_S32_bc32__testmultiplegenomes.RAST.CDS.3940 or Lelliottia_amnigena_S32_bc32__testmultiplegenomes.RAST.CDS.3941 or Lelliottia_amnigena_S32_bc32__testmultiplegenomes.RAST.CDS.4307 or Lelliottia_amnigena_S32_bc32__testmultiplegenomes.RAST.CDS.2828)

10. N Ribosylnicotinamide orthophosphate ribosyltransferase, EC 2.4.2.1
   Phosphate + N Ribosylnicotinamide <-> H+ + Alpha-D-Ribose 1-phosphate + Nicotinamide  (cytosol)
   Genes: Lelliottia_amnigena_S32_bc32__testmultiplegenomes.RAST.CDS.1880

11. Nicotinamide amidohydrolase, EC 3.5.1.19, 3.5.1.4
   H2O + Nicotinamide -> Ammonium + Nicotinate  (cytosol)
   Genes: Lelliottia_amnigena_S32_bc32__testmultiplegenomes.RAST.CDS.548

12. Nicotinate nucleotide pyrophosphate phosphoribosyltransferase carboxylating, EC 2.4.2.19
   H+ + 5-Phospho-alpha-D-ribose 1-diphosphate + Quinolinate -> Diphosphate + CO2 + Nicotinate D-ribonucleotide  (cytosol)
   Genes: Lelliottia_amnigena_S32_bc32__testmultiplegenomes.RAST.CDS.1746 or Lelliottia_amnigena_S32_bc32__testmultiplegenomes.RAST.CDS.1745

13. Nicotinamide ribonucleotide phosphohydrolase, EC 3.1.3.5
   H2O + NMN -> Phosphate + N Ribosylnicotinamide  (cytosol)
   Genes: Lelliottia_amnigena_S32_bc32__testmultiplegenomes.RAST.CDS.2248 or (Lelliottia_amnigena_S32_bc32__testmultiplegenomes.RAST.CDS.925 or Lelliottia_amnigena_S32_bc32__testmultiplegenomes.RAST.CDS.924 or Lelliottia_amnigena_S32_bc32__testmultiplegenomes.RAST.CDS.1413) or (Lelliottia_amnigena_S32_bc32__testmultiplegenomes.RAST.CDS.3941 or Lelliottia_amnigena_S32_bc32__testmultiplegenomes.RAST.CDS.3940)

14. ATP N ribosylnicotinamide 5 phosphotransferase, EC 2.7.1.22
   ATP + N Ribosylnicotinamide -> H+ + ADP + NMN  (cytosol)
   Genes: Lelliottia_amnigena_S32_bc32__testmultiplegenomes.RAST.CDS.1871 or Lelliottia_amnigena_S32_bc32__testmultiplegenomes.RAST.CDS.1870

15. ATP NAD plus 2 phosphotransferase, EC 2.7.1.23
   ATP + NAD+ <-> H+ + ADP + NADP+  (cytosol)
   Genes: Lelliottia_amnigena_S32_bc32__testmultiplegenomes.RAST.CDS.4158

16. NADPH NAD plus oxidoreductase, EC 1.6.1.1, 1.6.1.2, 1.6.1.3
   NAD+ + NADPH -> NADH + NADP+  (cytosol)
   Genes: (Lelliottia_amnigena_S32_bc32__testmultiplegenomes.RAST.CDS.251 or Lelliottia_amnigena_S32_bc32__testmultiplegenomes.RAST.CDS.252) or Lelliottia_amnigena_S32_bc32__testmultiplegenomes.RAST.CDS.2804 or (Lelliottia_amnigena_S32_bc32__testmultiplegenomes.RAST.CDS.251 or Lelliottia_amnigena_S32_bc32__testmultiplegenomes.RAST.CDS.252) or (Lelliottia_amnigena_S32_bc32__testmultiplegenomes.RAST.CDS.249 or Lelliottia_amnigena_S32_bc32__testmultiplegenomes.RAST.CDS.250)

17. L aspartate oxygen oxidoreductase, EC 1.4.3.16
   O2 + L-Aspartate -> H+ + Hydrogen peroxide + Iminoaspartate  (cytosol)
   Genes: Lelliottia_amnigena_S32_bc32__testmultiplegenomes.RAST.CDS.4212 or Lelliottia_amnigena_S32_bc32__testmultiplegenomes.RAST.CDS.4214 or Lelliottia_amnigena_S32_bc32__testmultiplegenomes.RAST.CDS.4211 or Lelliottia_amnigena_S32_bc32__testmultiplegenomes.RAST.CDS.4213

18. glycerone phosphate iminosuccinate alkyltransferase cyclizing, EC 2.5.1.72
   Iminoaspartate + Dihydroxyacetone phosphate -> 2 H2O + Phosphate + Quinolinate  (cytosol)
   Genes: Lelliottia_amnigena_S32_bc32__testmultiplegenomes.RAST.CDS.1093

Genes: Lelliottia_amnigena_S32_bc32__testmultiplegenomes.RAST.CDS.2325, Lelliottia_amnigena_S32_bc32__testmultiplegenomes.RAST.CDS.2326, Lelliottia_amnigena_S32_bc32__testmultiplegenomes.RAST.CDS.4158, Lelliottia_amnigena_S32_bc32__testmultiplegenomes.RAST.CDS.251, Lelliottia_amnigena_S32_bc32__testmultiplegenomes.RAST.CDS.252, Lelliottia_amnigena_S32_bc32__testmultiplegenomes.RAST.CDS.2804, Lelliottia_amnigena_S32_bc32__testmultiplegenomes.RAST.CDS.249, Lelliottia_amnigena_S32_bc32__testmultiplegenomes.RAST.CDS.250, Lelliottia_amnigena_S32_bc32__testmultiplegenomes.RAST.CDS.1870, Lelliottia_amnigena_S32_bc32__testmultiplegenomes.RAST.CDS.1871, Lelliottia_amnigena_S32_bc32__testmultiplegenomes.RAST.CDS.1180, Lelliottia_amnigena_S32_bc32__testmultiplegenomes.RAST.CDS.509, Lelliottia_amnigena_S32_bc32__testmultiplegenomes.RAST.CDS.507, Lelliottia_amnigena_S32_bc32__testmultiplegenomes.RAST.CDS.508, Lelliottia_amnigena_S32_bc32__testmultiplegenomes.RAST.CDS.4212, Lelliottia_amnigena_S32_bc32__testmultiplegenomes.RAST.CDS.4214, Lelliottia_amnigena_S32_bc32__testmultiplegenomes.RAST.CDS.4211, Lelliottia_amnigena_S32_bc32__testmultiplegenomes.RAST.CDS.4213, Lelliottia_amnigena_S32_bc32__testmultiplegenomes.RAST.CDS.548, Lelliottia_amnigena_S32_bc32__testmultiplegenomes.RAST.CDS.858, Lelliottia_amnigena_S32_bc32__testmultiplegenomes.RAST.CDS.1880, Lelliottia_amnigena_S32_bc32__testmultiplegenomes.RAST.CDS.3993, Lelliottia_amnigena_S32_bc32__testmultiplegenomes.RAST.CDS.4044, Lelliottia_amnigena_S32_bc32__testmultiplegenomes.RAST.CDS.2248, Lelliottia_amnigena_S32_bc32__testmultiplegenomes.RAST.CDS.925, Lelliottia_amnigena_S32_bc32__testmultiplegenomes.RAST.CDS.924, Lelliottia_amnigena_S32_bc32__testmultiplegenomes.RAST.CDS.1413, Lelliottia_amnigena_S32_bc32__testmultiplegenomes.RAST.CDS.3941, Lelliottia_amnigena_S32_bc32__testmultiplegenomes.RAST.CDS.3940, Lelliottia_amnigena_S32_bc32__testmultiplegenomes.RAST.CDS.4307, Lelliottia_amnigena_S32_bc32__testmultiplegenomes.RAST.CDS.2828, Lelliottia_amnigena_S32_bc32__testmultiplegenomes.RAST.CDS.1746, Lelliottia_amnigena_S32_bc32__testmultiplegenomes.RAST.CDS.1745, Lelliottia_amnigena_S32_bc32__testmultiplegenomes.RAST.CDS.1093

Subsystem: Nicotinate and nicotinamide metabolism